AGORA2 Meiothermus silvanus DSM 9946: Phenylalanine metabolism
Organism: Meiothermus silvanus DSM 9946
11 reactions and 11 genes.
Reactions are grouped by the subsystem they have in other AGORA2 strains.

1. 3-deoxy-D-arabino-heptulosonate 7-phosphate synthetase, EC 4.1.2.15
   D-Erythrose 4-phosphate + H2O + Phosphoenolpyruvate → 2-Dehydro-3-deoxy-D-arabino-heptonate 7-phosphate + phosphate  (cytoplasm)
   Genes: MESIL_RS06400 and unknown genes

2. 3-dehydroquinate synthase, EC 4.2.3.4
   2-Dehydro-3-deoxy-D-arabino-heptonate 7-phosphate → 3-Dehydroquinate + phosphate  (cytoplasm)
   Genes: MESIL_RS06690

3. 3-dehydroquinate dehydratase, irreversible, EC 4.2.1.10
   3-Dehydroquinate → 3-Dehydroshikimate + H2O  (cytoplasm)
   Genes: MESIL_RS12405

4. shikimate dehydrogenase, EC 1.1.1.25
   3-Dehydroshikimate + H+ + NADPH ⇌ NADP+ + Shikimate  (cytoplasm)
   Genes: MESIL_RS11200

5. shikimate kinase, EC 2.7.1.71
   ATP + Shikimate → ADP + H+ + Shikimate 5-phosphate  (cytoplasm)
   Genes: MESIL_RS06695

6. 3-phosphoshikimate 1-carboxyvinyltransferase, EC 2.5.1.19
   Phosphoenolpyruvate + Shikimate 5-phosphate ⇌ 5-O-(1-Carboxyvinyl)-3-phosphoshikimate + phosphate  (cytoplasm)
   Genes: MESIL_RS00645

7. chorismate synthase, EC 4.2.3.5
   5-O-(1-Carboxyvinyl)-3-phosphoshikimate → chorismate + phosphate  (cytoplasm)
   Genes: MESIL_RS06700

8. chorismate mutase, EC 5.4.99.5
   chorismate → Prephenate  (cytoplasm)
   Genes: MESIL_RS09165

9. prephenate dehydratase, EC 4.2.1.51
   H+ + Prephenate → CO2 + H2O + keto-phenylpyruvate  (cytoplasm)
   Genes: MESIL_RS10520

10. Phenylalanine Transaminase, EC 2.6.1.1, 2.6.1.42, 2.6.1.5, 2.6.1.57, 2.6.1.58, 2.6.1.9
   2-Oxoglutarate + L-phenylalanine ⇌ L-glutamate + keto-phenylpyruvate  (cytoplasm)
   Genes: MESIL_RS13140 and unknown gene

11. L-Phenylalanine Carboxy-Lyase, EC 4.1.1.28, 4.1.1.53
   H+ + L-phenylalanine → CO2 + 2-phenylethanamine  (cytoplasm)
   Genes: MESIL_RS09215